A KEGG organism pathway
Organism: Roseovarius faecimaris (Prokaryotes > Bacteria > Alphaproteobacteria > Roseovarius)
Projected from a reference pathway through KEGG orthologs, so not all of it need apply to this organism.

Reaction sequence 1
1. D-Glyceraldehyde 3-phosphate + Pyruvate <=> 1-Deoxy-D-xylulose 5-phosphate. Pyruvate + D-Glyceraldehyde 3-phosphate <=> 1-Deoxy-D-xylulose 5-phosphate + CO2 (R05636, EC 2.2.1.7). Catalysed by 1-deoxy-D-xylulose-5-phosphate synthase: dxs (EI983_07685), dxs (EI983_05485).
2. 1-Deoxy-D-xylulose 5-phosphate => 2-C-Methyl-D-erythritol 4-phosphate. 2-C-Methyl-D-erythritol 4-phosphate + NADP+ <=> 1-Deoxy-D-xylulose 5-phosphate + NADPH + H+ (R05688, EC 1.1.1.267). Catalysed by 1-deoxy-D-xylulose-5-phosphate reductoisomerase: EI983_09940.
3. 2-C-Methyl-D-erythritol 4-phosphate => 4-(Cytidine 5'-diphospho)-2-C-methyl-D-erythritol. 2-C-Methyl-D-erythritol 4-phosphate + CTP <=> 4-(Cytidine 5'-diphospho)-2-C-methyl-D-erythritol + Diphosphate (R05633, EC 2.7.7.60). Catalysed by 2-C-methyl-D-erythritol 4-phosphate cytidylyltransferase / 2-C-methyl-D-erythritol 2,4-cyclodiphosphate synthase: EI983_09180.
4. 4-(Cytidine 5'-diphospho)-2-C-methyl-D-erythritol => 2-Phospho-4-(cytidine 5'-diphospho)-2-C-methyl-D-erythritol. 4-(Cytidine 5'-diphospho)-2-C-methyl-D-erythritol + ATP <=> 2-Phospho-4-(cytidine 5'-diphospho)-2-C-methyl-D-erythritol + ADP (R05634, EC 2.7.1.148). Catalysed by 4-diphosphocytidyl-2-C-methyl-D-erythritol kinase: EI983_17470.
5. 2-Phospho-4-(cytidine 5'-diphospho)-2-C-methyl-D-erythritol => 2-C-Methyl-D-erythritol 2,4-cyclodiphosphate. 2-Phospho-4-(cytidine 5'-diphospho)-2-C-methyl-D-erythritol <=> 2-C-Methyl-D-erythritol 2,4-cyclodiphosphate + CMP (R05637, EC 4.6.1.12). Catalysed by 2-C-methyl-D-erythritol 4-phosphate cytidylyltransferase / 2-C-methyl-D-erythritol 2,4-cyclodiphosphate synthase: EI983_09180.
6. 2-C-Methyl-D-erythritol 2,4-cyclodiphosphate => 1-Hydroxy-2-methyl-2-butenyl 4-diphosphate. 2-C-Methyl-D-erythritol 2,4-cyclodiphosphate + 2 Reduced ferredoxin <=> 1-Hydroxy-2-methyl-2-butenyl 4-diphosphate + H2O + 2 Oxidized ferredoxin (R08689, EC 1.17.7.1). Catalysed by (E)-4-hydroxy-3-methylbut-2-enyl-diphosphate synthase: EI983_10340. Alternatively: 1-Hydroxy-2-methyl-2-butenyl 4-diphosphate + H2O + Oxidized flavodoxin <=> 2-C-Methyl-D-erythritol 2,4-cyclodiphosphate + Reduced flavodoxin (R10859, EC 1.17.7.3). Catalysed by (E)-4-hydroxy-3-methylbut-2-enyl-diphosphate synthase: EI983_10340.
7. 1-Hydroxy-2-methyl-2-butenyl 4-diphosphate => Isopentenyl diphosphate. 1-Hydroxy-2-methyl-2-butenyl 4-diphosphate + 2 Reduced ferredoxin + 2 H+ <=> Isopentenyl diphosphate + 2 Oxidized ferredoxin + H2O (R05884, EC 1.17.7.4). Catalysed by 4-hydroxy-3-methylbut-2-en-1-yl diphosphate reductase: EI983_14520.
8. Isopentenyl diphosphate <=> Dimethylallyl diphosphate (R01123, EC 5.3.3.2). Catalysed by isopentenyl-diphosphate Delta-isomerase: EI983_17635, EI983_05585.

Reaction sequence 2
1. Dimethylallyl diphosphate + Isopentenyl diphosphate => Geranyl diphosphate. Dimethylallyl diphosphate + Isopentenyl diphosphate <=> Diphosphate + Geranyl diphosphate (R01658, EC 2.5.1.1). Catalysed by farnesyl diphosphate synthase: EI983_07680; geranylgeranyl diphosphate synthase, type II: EI983_05425.
2. Geranyl diphosphate + Isopentenyl diphosphate => trans,trans-Farnesyl diphosphate. Geranyl diphosphate + Isopentenyl diphosphate <=> Diphosphate + trans,trans-Farnesyl diphosphate (R02003, EC 2.5.1.10). Catalysed by farnesyl diphosphate synthase: EI983_07680; geranylgeranyl diphosphate synthase, type II: EI983_05425.
3. trans,trans-Farnesyl diphosphate + Isopentenyl diphosphate => Geranylgeranyl diphosphate. trans,trans-Farnesyl diphosphate + Isopentenyl diphosphate <=> Diphosphate + Geranylgeranyl diphosphate (R02061, EC 2.5.1.29). Catalysed by geranylgeranyl diphosphate synthase, type II: EI983_05425.

Further reactions
Acetyl-CoA <=> Acetoacetyl-CoA. 2 Acetyl-CoA <=> CoA + Acetoacetyl-CoA (R00238, EC 2.3.1.9). Catalysed by acetyl-CoA C-acetyltransferase: EI983_15200, EI983_06285, EI983_17430, EI983_17790.
1-Hydroxy-2-methyl-2-butenyl 4-diphosphate => Dimethylallyl diphosphate. Dimethylallyl diphosphate + 2 Oxidized ferredoxin + H2O <=> 1-Hydroxy-2-methyl-2-butenyl 4-diphosphate + 2 Reduced ferredoxin + 2 H+ (R08210, EC 1.17.7.4). Catalysed by 4-hydroxy-3-methylbut-2-en-1-yl diphosphate reductase: EI983_14520.
trans,trans-Farnesyl diphosphate => di-trans,poly-cis-Undecaprenyl diphosphate. trans,trans-Farnesyl diphosphate + 8 Isopentenyl diphosphate <=> di-trans,poly-cis-Undecaprenyl diphosphate + 8 Diphosphate (R06447, EC 2.5.1.31). Catalysed by undecaprenyl diphosphate synthase: EI983_09950.
trans,trans-Farnesyl diphosphate => all-trans-Octaprenyl diphosphate. trans,trans-Farnesyl diphosphate + 5 Isopentenyl diphosphate <=> all-trans-Octaprenyl diphosphate + 5 Diphosphate (R09248, EC 2.5.1.90). Catalysed by octaprenyl-diphosphate synthase: EI983_17465.
Geranylgeranyl diphosphate => Phytyl diphosphate. Geranylgeranyl diphosphate + 3 H+ + 3 NADPH <=> Phytyl diphosphate + 3 NADP+ (R02063, EC 1.3.1.83). Catalysed by geranylgeranyl diphosphate/geranylgeranyl-bacteriochlorophyllide a reductase: EI983_05580.

Name of this pathway: Terpenoid backbone biosynthesis - Roseovarius faecimaris
KEGG pathway rom00900
Class: Metabolism > Metabolism of terpenoids and polyketides

Modules complete in this genome
C10-C20 isoprenoid biosynthesis, bacteria (M00364)
C5 isoprenoid biosynthesis, non-mevalonate pathway (M00096)
